Glycogen biosynthesis in Nocardia tenerifensis

Class: Glycan biosynthesis. Proteins placed by automatic annotation (unreviewed entries).

Member: glucose-1-phosphate adenylyltransferase (EC 2.7.7.27). Genes: glgC (DFR70_102525, A0A318KCP6)
  alpha-D-glucose 1-phosphate + ATP + H(+) = ADP-alpha-D-glucose + diphosphate [RHEA:12120]
Other members. Genes: glgB (DFR70_10810, A0A318K9S9)
